# Fatty acid biosynthesis - Akkermansia massiliensis
KEGG pathway amak00061
Organism: Akkermansia massiliensis (Prokaryotes > Bacteria > Verrucomicrobiota > Akkermansia)
The steps and any description are KEGG's general ones. This genome's genes are matched to them by orthology.
Class: Metabolism > Lipid metabolism

## Fatty acid biosynthesis, elongation (module M00083, complete in this genome)
(1) Acetyl-[acyl-carrier protein] + Malonyl-[acyl-carrier protein] => Acetoacetyl-[acp]. Acetyl-[acyl-carrier protein] + Malonyl-[acyl-carrier protein] <=> Acetoacetyl-[acp] + CO2 + Acyl-carrier protein (R04355, EC 2.3.1.179). Catalysed by 3-oxoacyl-[acyl-carrier-protein] synthase II: fabF (J5W79_07725).
(2) Acetoacetyl-[acp] <=> (3R)-3-Hydroxybutanoyl-[acyl-carrier protein]. (3R)-3-Hydroxybutanoyl-[acyl-carrier protein] + NADP+ <=> Acetoacetyl-[acp] + NADPH + H+ (R04533, EC 1.1.1.100). Catalysed by 3-oxoacyl-[acyl-carrier protein] reductase: fabG (J5W79_04885), J5W79_07845.
(3) (3R)-3-Hydroxybutanoyl-[acyl-carrier protein] <=> But-2-enoyl-[acyl-carrier protein]. (3R)-3-Hydroxybutanoyl-[acyl-carrier protein] <=> But-2-enoyl-[acyl-carrier protein] + H2O (R04428, EC 4.2.1.59). Catalysed by UDP-3-O-[3-hydroxymyristoyl] N-acetylglucosamine deacetylase / 3-hydroxyacyl-[acyl-carrier-protein] dehydratase: J5W79_11345.
(4) But-2-enoyl-[acyl-carrier protein] <=> Butyryl-[acp]. Butyryl-[acp] + NAD+ <=> But-2-enoyl-[acyl-carrier protein] + NADH + H+ (R04429, EC 1.3.1.9). Catalysed by enoyl-[acyl-carrier protein] reductase I: J5W79_09605. Alternatively: Butyryl-[acp] + NADP+ <=> But-2-enoyl-[acyl-carrier protein] + NADPH + H+ (R04430, EC 1.3.1.10). Catalysed by enoyl-[acyl-carrier protein] reductase I: J5W79_09605.
(5) Butyryl-[acp] + Malonyl-[acyl-carrier protein] => 3-Oxohexanoyl-[acp]. Butyryl-[acp] + Malonyl-[acyl-carrier protein] <=> 3-Oxohexanoyl-[acp] + CO2 + Acyl-carrier protein (R04952, EC 2.3.1.179). Catalysed by 3-oxoacyl-[acyl-carrier-protein] synthase II: fabF.
(6) 3-Oxohexanoyl-[acp] <=> (3R)-3-Hydroxyhexanoyl-[acyl-carrier protein]. (3R)-3-Hydroxyhexanoyl-[acyl-carrier protein] + NADP+ <=> 3-Oxohexanoyl-[acp] + NADPH + H+ (R04953, EC 1.1.1.100). Catalysed by 3-oxoacyl-[acyl-carrier protein] reductase: fabG, J5W79_07845.
(7) (3R)-3-Hydroxyhexanoyl-[acyl-carrier protein] <=> trans-Hex-2-enoyl-[acp]. (3R)-3-Hydroxyhexanoyl-[acyl-carrier protein] <=> trans-Hex-2-enoyl-[acp] + H2O (R04954, EC 4.2.1.59). Catalysed by UDP-3-O-[3-hydroxymyristoyl] N-acetylglucosamine deacetylase / 3-hydroxyacyl-[acyl-carrier-protein] dehydratase: J5W79_11345.
(8) trans-Hex-2-enoyl-[acp] <=> Hexanoyl-[acp]. Hexanoyl-[acp] + NAD+ <=> trans-Hex-2-enoyl-[acp] + NADH + H+ (R04955, EC 1.3.1.9). Catalysed by enoyl-[acyl-carrier protein] reductase I: J5W79_09605. Alternatively: Hexanoyl-[acp] + NADP+ <=> trans-Hex-2-enoyl-[acp] + NADPH + H+ (R04956, EC 1.3.1.10). Catalysed by enoyl-[acyl-carrier protein] reductase I: J5W79_09605.
(9) Hexanoyl-[acp] + Malonyl-[acyl-carrier protein] => 3-Oxooctanoyl-[acp]. Hexanoyl-[acp] + Malonyl-[acyl-carrier protein] <=> 3-Oxooctanoyl-[acp] + CO2 + Acyl-carrier protein (R04957, EC 2.3.1.179). Catalysed by 3-oxoacyl-[acyl-carrier-protein] synthase II: fabF.
(10) 3-Oxooctanoyl-[acp] <=> (3R)-3-Hydroxyoctanoyl-[acyl-carrier protein]. (3R)-3-Hydroxyoctanoyl-[acyl-carrier protein] + NADP+ <=> 3-Oxooctanoyl-[acp] + NADPH + H+ (R04536, EC 1.1.1.100). Catalysed by 3-oxoacyl-[acyl-carrier protein] reductase: fabG, J5W79_07845.
(11) (3R)-3-Hydroxyoctanoyl-[acyl-carrier protein] <=> trans-Oct-2-enoyl-[acp]. (3R)-3-Hydroxyoctanoyl-[acyl-carrier protein] <=> trans-Oct-2-enoyl-[acp] + H2O (R04537, EC 4.2.1.59). Catalysed by UDP-3-O-[3-hydroxymyristoyl] N-acetylglucosamine deacetylase / 3-hydroxyacyl-[acyl-carrier-protein] dehydratase: J5W79_11345.
(12) trans-Oct-2-enoyl-[acp] <=> Octanoyl-[acp]. Octanoyl-[acp] + NAD+ <=> trans-Oct-2-enoyl-[acp] + NADH + H+ (R04958, EC 1.3.1.9). Catalysed by enoyl-[acyl-carrier protein] reductase I: J5W79_09605. Alternatively: Octanoyl-[acp] + NADP+ <=> trans-Oct-2-enoyl-[acp] + NADPH + H+ (R04959, EC 1.3.1.10). Catalysed by enoyl-[acyl-carrier protein] reductase I: J5W79_09605.
(13) Octanoyl-[acp] + Malonyl-[acyl-carrier protein] => 3-Oxodecanoyl-[acp]. Octanoyl-[acp] + Malonyl-[acyl-carrier protein] <=> 3-Oxodecanoyl-[acp] + CO2 + Acyl-carrier protein (R04960, EC 2.3.1.179). Catalysed by 3-oxoacyl-[acyl-carrier-protein] synthase II: fabF.
(14) 3-Oxodecanoyl-[acp] <=> (3R)-3-Hydroxydecanoyl-[acyl-carrier protein]. (3R)-3-Hydroxydecanoyl-[acyl-carrier protein] + NADP+ <=> 3-Oxodecanoyl-[acp] + NADPH (R04534, EC 1.1.1.100). Catalysed by 3-oxoacyl-[acyl-carrier protein] reductase: fabG, J5W79_07845.
(15) (3R)-3-Hydroxydecanoyl-[acyl-carrier protein] <=> trans-Dec-2-enoyl-[acp]. (3R)-3-Hydroxydecanoyl-[acyl-carrier protein] <=> trans-Dec-2-enoyl-[acp] + H2O (R04535, EC 4.2.1.59). Catalysed by UDP-3-O-[3-hydroxymyristoyl] N-acetylglucosamine deacetylase / 3-hydroxyacyl-[acyl-carrier-protein] dehydratase: J5W79_11345.
(16) trans-Dec-2-enoyl-[acp] <=> Decanoyl-[acp]. Decanoyl-[acp] + NAD+ <=> trans-Dec-2-enoyl-[acp] + NADH + H+ (R04961, EC 1.3.1.9). Catalysed by enoyl-[acyl-carrier protein] reductase I: J5W79_09605. Alternatively: Decanoyl-[acp] + NADP+ <=> trans-Dec-2-enoyl-[acp] + NADPH + H+ (R04962, EC 1.3.1.10). Catalysed by enoyl-[acyl-carrier protein] reductase I: J5W79_09605.
(17) Decanoyl-[acp] + Malonyl-[acyl-carrier protein] => 3-Oxododecanoyl-[acp]. Decanoyl-[acp] + Malonyl-[acyl-carrier protein] <=> 3-Oxododecanoyl-[acp] + CO2 + Acyl-carrier protein (R04963, EC 2.3.1.179). Catalysed by 3-oxoacyl-[acyl-carrier-protein] synthase II: fabF.
(18) 3-Oxododecanoyl-[acp] <=> (3R)-3-Hydroxydodecanoyl-[acyl-carrier protein]. (3R)-3-Hydroxydodecanoyl-[acyl-carrier protein] + NADP+ <=> 3-Oxododecanoyl-[acp] + NADPH + H+ (R04964, EC 1.1.1.100). Catalysed by 3-oxoacyl-[acyl-carrier protein] reductase: fabG, J5W79_07845.
(19) (3R)-3-Hydroxydodecanoyl-[acyl-carrier protein] <=> trans-Dodec-2-enoyl-[acp]. (3R)-3-Hydroxydodecanoyl-[acyl-carrier protein] <=> trans-Dodec-2-enoyl-[acp] + H2O (R04965, EC 4.2.1.59). Catalysed by UDP-3-O-[3-hydroxymyristoyl] N-acetylglucosamine deacetylase / 3-hydroxyacyl-[acyl-carrier-protein] dehydratase: J5W79_11345.
(20) trans-Dodec-2-enoyl-[acp] <=> Dodecanoyl-[acyl-carrier protein]. Dodecanoyl-[acyl-carrier protein] + NAD+ <=> trans-Dodec-2-enoyl-[acp] + NADH + H+ (R04724, EC 1.3.1.9). Catalysed by enoyl-[acyl-carrier protein] reductase I: J5W79_09605. Alternatively: Dodecanoyl-[acyl-carrier protein] + NADP+ <=> trans-Dodec-2-enoyl-[acp] + NADPH + H+ (R04725, EC 1.3.1.10). Catalysed by enoyl-[acyl-carrier protein] reductase I: J5W79_09605.
(21) Dodecanoyl-[acyl-carrier protein] + Malonyl-[acyl-carrier protein] => 3-Oxotetradecanoyl-[acp]. Dodecanoyl-[acyl-carrier protein] + Malonyl-[acyl-carrier protein] <=> 3-Oxotetradecanoyl-[acp] + CO2 + Acyl-carrier protein (R04726, EC 2.3.1.179). Catalysed by 3-oxoacyl-[acyl-carrier-protein] synthase II: fabF.
(22) 3-Oxotetradecanoyl-[acp] <=> (3R)-3-Hydroxytetradecanoyl-[acyl-carrier protein]. (3R)-3-Hydroxytetradecanoyl-[acyl-carrier protein] + NADP+ <=> 3-Oxotetradecanoyl-[acp] + NADPH + H+ (R04566, EC 1.1.1.100). Catalysed by 3-oxoacyl-[acyl-carrier protein] reductase: fabG, J5W79_07845.
(23) (3R)-3-Hydroxytetradecanoyl-[acyl-carrier protein] <=> trans-Tetradec-2-enoyl-[acp]. (3R)-3-Hydroxytetradecanoyl-[acyl-carrier protein] <=> trans-Tetradec-2-enoyl-[acp] + H2O (R04568, EC 4.2.1.59). Catalysed by UDP-3-O-[3-hydroxymyristoyl] N-acetylglucosamine deacetylase / 3-hydroxyacyl-[acyl-carrier-protein] dehydratase: J5W79_11345.
(24) trans-Tetradec-2-enoyl-[acp] <=> Tetradecanoyl-[acp]. Tetradecanoyl-[acp] + NAD+ <=> trans-Tetradec-2-enoyl-[acp] + NADH + H+ (R04966, EC 1.3.1.9). Catalysed by enoyl-[acyl-carrier protein] reductase I: J5W79_09605. Alternatively: Tetradecanoyl-[acp] + NADP+ <=> trans-Tetradec-2-enoyl-[acp] + NADPH + H+ (R04967, EC 1.3.1.10). Catalysed by enoyl-[acyl-carrier protein] reductase I: J5W79_09605.
(25) Tetradecanoyl-[acp] + Malonyl-[acyl-carrier protein] => 3-Oxohexadecanoyl-[acp]. Tetradecanoyl-[acp] + Malonyl-[acyl-carrier protein] <=> 3-Oxohexadecanoyl-[acp] + CO2 + Acyl-carrier protein (R04968, EC 2.3.1.179). Catalysed by 3-oxoacyl-[acyl-carrier-protein] synthase II: fabF.
(26) 3-Oxohexadecanoyl-[acp] <=> (3R)-3-Hydroxypalmitoyl-[acyl-carrier protein]. (3R)-3-Hydroxypalmitoyl-[acyl-carrier protein] + NADP+ <=> 3-Oxohexadecanoyl-[acp] + NADPH + H+ (R04543, EC 1.1.1.100). Catalysed by 3-oxoacyl-[acyl-carrier protein] reductase: fabG, J5W79_07845.
(27) (3R)-3-Hydroxypalmitoyl-[acyl-carrier protein] <=> trans-Hexadec-2-enoyl-[acp]. (3R)-3-Hydroxypalmitoyl-[acyl-carrier protein] <=> trans-Hexadec-2-enoyl-[acp] + H2O (R04544, EC 4.2.1.59). Catalysed by UDP-3-O-[3-hydroxymyristoyl] N-acetylglucosamine deacetylase / 3-hydroxyacyl-[acyl-carrier-protein] dehydratase: J5W79_11345.
(28) trans-Hexadec-2-enoyl-[acp] <=> Hexadecanoyl-[acp]. Hexadecanoyl-[acp] + NAD+ <=> trans-Hexadec-2-enoyl-[acp] + NADH + H+ (R04969, EC 1.3.1.9). Catalysed by enoyl-[acyl-carrier protein] reductase I: J5W79_09605. Alternatively: Hexadecanoyl-[acp] + NADP+ <=> trans-Hexadec-2-enoyl-[acp] + NADPH + H+ (R04970, EC 1.3.1.10). Catalysed by enoyl-[acyl-carrier protein] reductase I: J5W79_09605.

## Fatty acid biosynthesis, initiation (module M00082, partly present)
(1) Acetyl-CoA <=> Malonyl-CoA. Reaction R00742. No gene is listed for this step.
(2) Malonyl-CoA => Malonyl-[acyl-carrier protein]. Malonyl-CoA + Acyl-carrier protein <=> CoA + Malonyl-[acyl-carrier protein] (R01626, EC 2.3.1.39). Catalysed by [acyl-carrier-protein] S-malonyltransferase: fabD (J5W79_08720).
(3) From the substrate of step 1: Acetyl-CoA => Acetyl-[acyl-carrier protein]. Reaction R01624. No gene is listed for this step.
(4) Acetyl-[acyl-carrier protein] + Malonyl-[acyl-carrier protein] => Acetoacetyl-[acp]. Reaction R04355 (fabF), as in step 1 of module M00083.
  Alternative to steps 3-4: Acetyl-CoA + Malonyl-[acyl-carrier protein] => Acetoacetyl-[acp]. Acetyl-CoA + Malonyl-[acyl-carrier protein] <=> Acetoacetyl-[acp] + CoA + CO2 (R10707, EC 2.3.1.180). Catalysed by 3-oxoacyl-[acyl-carrier-protein] synthase III: J5W79_07025.

## Further reactions
  Acyl-[acyl-carrier protein] + Malonyl-[acyl-carrier protein] => 3-Oxoacyl-[acyl-carrier protein]. Acyl-[acyl-carrier protein] + Malonyl-[acyl-carrier protein] <=> 3-Oxoacyl-[acyl-carrier protein] + CO2 + Acyl-carrier protein (R02768, EC 2.3.1.179). Catalysed by 3-oxoacyl-[acyl-carrier-protein] synthase II: fabF.
  3-Oxoacyl-[acyl-carrier protein] <=> (3R)-3-Hydroxyacyl-[acyl-carrier protein]. (3R)-3-Hydroxyacyl-[acyl-carrier protein] + NADP+ <=> 3-Oxoacyl-[acyl-carrier protein] + NADPH + H+ (R02767, EC 1.1.1.100). Catalysed by 3-oxoacyl-[acyl-carrier protein] reductase: fabG, J5W79_07845.
  (3R)-3-Hydroxyacyl-[acyl-carrier protein] <=> trans-2,3-Dehydroacyl-[acyl-carrier protein]. (3R)-3-Hydroxyacyl-[acyl-carrier protein] <=> trans-2,3-Dehydroacyl-[acyl-carrier protein] + H2O (R10208, EC 4.2.1.59). Catalysed by UDP-3-O-[3-hydroxymyristoyl] N-acetylglucosamine deacetylase / 3-hydroxyacyl-[acyl-carrier-protein] dehydratase: J5W79_11345.
  trans-2,3-Dehydroacyl-[acyl-carrier protein] <=> Acyl-[acyl-carrier protein]. Acyl-[acyl-carrier protein] + NAD+ <=> trans-2,3-Dehydroacyl-[acyl-carrier protein] + NADH + H+ (R01403, EC 1.3.1.9). Catalysed by enoyl-[acyl-carrier protein] reductase I: J5W79_09605.
  trans-2,3-Dehydroacyl-[acyl-carrier protein] <=> Acyl-[acyl-carrier protein]. Acyl-[acyl-carrier protein] + NADP+ <=> trans-2,3-Dehydroacyl-[acyl-carrier protein] + NADPH + H+ (R01404, EC 1.3.1.10). Catalysed by enoyl-[acyl-carrier protein] reductase I: J5W79_09605.
  Hexadecanoyl-[acp] + Malonyl-[acyl-carrier protein] => 3-Oxostearoyl-[acp]. Hexadecanoyl-[acp] + Malonyl-[acyl-carrier protein] <=> 3-Oxostearoyl-[acp] + Acyl-carrier protein + CO2 (R07762, EC 2.3.1.179). Catalysed by 3-oxoacyl-[acyl-carrier-protein] synthase II: fabF.
  3-Oxostearoyl-[acp] <=> (3R)-3-Hydroxyoctadecanoyl-[acyl-carrier protein]. 3-Oxostearoyl-[acp] + NADPH + H+ <=> (3R)-3-Hydroxyoctadecanoyl-[acyl-carrier protein] + NADP+ (R07763, EC 1.1.1.100). Catalysed by 3-oxoacyl-[acyl-carrier protein] reductase: fabG, J5W79_07845.
  (2E)-Octadecenoyl-[acp] <=> Octadecanoyl-[acyl-carrier protein]. (2E)-Octadecenoyl-[acp] + NADH + H+ <=> Octadecanoyl-[acyl-carrier protein] + NAD+ (R07765, EC 1.3.1.9). Catalysed by enoyl-[acyl-carrier protein] reductase I: J5W79_09605.

## Other genes on the map
  J5W79_04955: acyl carrier protein [K02078]

## Modules complete in this genome
  Fatty acid biosynthesis, elongation (M00083)
